Reactions with no subsystem in Flavobacterium fontis DSM 25660
Subsystem of EMBL GEMs Flavobacterium fontis DSM 25660, a genome-scale metabolic model of Flavobacterium fontis DSM 25660. It holds 15 reactions and 9 genes.

reaction | equation | compartment | EC | gene rule | PMID
Cysteine transaminase irreversible | L-Glutamate + Mercaptopyruvate => 2-Oxoglutarate + L-Cysteine | cytosol | 2.6.1.3 | - | -
Biomass reaction | 0.000215957 10-Formyltetrahydrofolate + 0.497466 L-Alanine + 0.000215957 S-Adenosyl-L-methionine + 0.286451 L-Arginine + 0.233442 L-Asparagine + 0.233442 L-Aspartate + 52.4155 ATP + 0.00504062 Calcium + 0.00504062 Chloride + 0.000557809 CoA + 9.68419e-05 Co2+ + 0.129292 CTP + 0.000686609 Cu2+ + 0.0886878 L-Cysteine + 0.0253397 DATP + 0.0261638 DCTP + 0.0261638 DGTP + 0.0253397 DTTP + 0.000215957 FAD + 0.00650293 Fe2+ + 0.00756142 Fe3+ + 0.254849 L-Glutamine + 0.254849 L-Glutamate + 0.59329 Glycine + 0.208303 GTP + 47.0666 H2O + 0.0917461 L-Histidine + 0.281354 L-Isoleucine + 0.189029 Potassium + 0.436303 L-Leucine + 0.332324 L-Lysine + 0.148832 L-Methionine + 0.00840103 Magnesium + 0.000215957 5,10-Methylenetetrahydrofolate + 0.000669178 Mn2+ + 9.68419e-05 Menaquinol 8 + 0.00177318 NAD+ + 0.000432883 NADP+ + 0.179414 L-Phenylalanine + 0.214074 L-Proline + 0.000215957 Pyridoxal 5'-phosphate + 0.000215957 Riboflavin + 0.208977 L-Serine + 0.004201 Sulfate + 0.000215957 5,6,7,8-Tetrahydrofolate + 0.000215957 Thiamine diphosphate + 0.245675 L-Threonine + 0.0550478 L-Tryptophan + 0.133541 L-Tyrosine + 0.0968419 Undecaprenyl-diphospho-N-acetylmuramoyl-(N-acetylglucosamine)-L-ala-D-glu-meso-2,6-diaminopimeloyl-D-ala-D-ala + 0.139553 UTP + 0.409798 L-Valine + 0.000330231 Zinc => 52.2462 ADP + 52.2462 H+ + 52.242 Phosphate + 0.749462 Diphosphate | cytosol | - | - | -
3 hydroxyacyl CoA dehydratase  3 hydroxydodecanoyl CoA | (S)-3-Hydroxydodecanoyl-CoA <=> H2O + Trans Dodec 2 enoyl CoA | cytosol | - | - | -
3 hydroxyacyl CoA dehydrogenase  acetoacetyl CoA | Acetoacetyl-CoA + H+ + NADH <=> NAD+ + S 3 Hydroxybutyryl CoA | cytosol | - | WP_073362483.1 or WP_073362605.1 | -
3 hydroxyacyl CoA dehydratase  3 hydroxybutanoyl CoA | S 3 Hydroxybutyryl CoA <=> Crotonoyl-CoA + H2O | cytosol | - | - | -
2-hydroxyhepta-2,4-diene-1,7-dioate isomerase | 2-Hydroxyhepta-2-4-dienedioate <=> 2-Oxohept-3-ene-1,7-dioate | cytosol | - | - | -
Hydroxymethylglutaryl CoA synthase (ir) | Acetoacetyl-CoA + Acetyl-CoA + H2O => CoA + H+ + Hydroxymethylglutaryl CoA | cytosol | 2.3.3.10 | WP_073364385.1 | -
Hydroxymethylglutaryl CoA reductase (ir) | 2 H+ + 2 NADPH + Hydroxymethylglutaryl CoA => CoA + 2 NADP+ + R Mevalonate | cytosol | 1.1.1.34 | WP_073361675.1 | -
IMP cyclohydrolase | 5-Formamido-1-(5-phospho-D-ribosyl)imidazole-4-carboxamide => H2O + IMP | cytosol | 3.5.4.10 | WP_073361557.1 | -
Nicotinate phosphoribosyltransferase | Nicotinate D-ribonucleotide + Diphosphate <=> H+ + Nicotinate + 5-Phospho-alpha-D-ribose 1-diphosphate | cytosol | - | - | -
Phosphoglycerate kinase | 3-Phospho-D-glyceroyl phosphate + ADP <=> 3-Phospho-D-glycerate + ATP | cytosol | - | WP_073360200.1 | -
Phosphoglycerate mutase | 3-Phospho-D-glycerate <=> D-Glycerate 2-phosphate | cytosol | 5.4.2.12 | WP_073363182.1 | -
Cystathionine g lyase | H2O + L Cystathionine => 2-Oxobutanoate + L-Cysteine + Ammonium | cytosol | - | WP_073361749.1 | -
Cystathionine b lyase | H2O + L Cystathionine => L-Homocysteine + Ammonium + Pyruvate | cytosol | - | WP_073364429.1 | -
Cystathionine b synthase | L-Homocysteine + L-Serine => H2O + L Cystathionine | cytosol | - | - | -